Pathway: Neutrophil extracellular trap formation - Microtus oregoni (creeping vole)
KEGG pathway morg04613
Organism: Microtus oregoni (creeping vole) (Eukaryotes > Animals > Mammals > Rodents)
Projected from a reference pathway through KEGG orthologs, so not all of it need apply to this organism.
Class: Organismal Systems > Immune system

## Interactions and regulation (reference wiring, genes placed by orthology)
* 121442023 [FCGR3]/121455101 [FCGR3] activates 121444492 [SYK]/121453505 [SYK].
* 121444492 [SYK]/121453505 [SYK] activates Map3k7.
* Map3k7 activates Map2k1/Map2k2 by phosphorylation.
* Map2k1/Map2k2 activates Mapk3/Mapk1 by phosphorylation.
* Mapk3/Mapk1 indirectly activates the complex of 121442574 [CYBB]/121442637 [CYBB] + 121447375 [CYBA] + Ncf1 + Ncf2 + Rac1/Rac2 + Ncf4.
* The complex of 121442574 [CYBB]/121442637 [CYBB] + 121447375 [CYBA] + Ncf1 + Ncf2 + Rac1/Rac2 + Ncf4 activates Hydrogen peroxide/Superoxide.
* Hydrogen peroxide/Superoxide indirectly activates Elane.
* Elane changes state to Elane.
* Raf1 activates Map2k1/Map2k2 by phosphorylation.
* Tlr7 group (Tlr7, Tlr8, 121444439 [TLR7], 121444430 [TLR8]) indirectly activates the complex of 121442574 [CYBB]/121442637 [CYBB] + 121447375 [CYBA] + Ncf1 + Ncf2 + Rac1/Rac2 + Ncf4.
* 12-O-Tetradecanoylphorbol 13-acetate indirectly activates Prkca/Prkcb/Prkcg.
* Prkca/Prkcb/Prkcg activates Atg7.
* Prkca/Prkcb/Prkcg indirectly activates the complex of 121442574 [CYBB]/121442637 [CYBB] + 121447375 [CYBA] + Ncf1 + Ncf2 + Rac1/Rac2 + Ncf4.
* 121438466 [IGH] binds 121438010 [FCGR1A]/121450949 [FCGR1A] and 121442024 [FCGR2A]/121455102 [FCGR2A].
* 121442024 [FCGR2A]/121455102 [FCGR2A] binds 121444492 [SYK]/121453505 [SYK].
* 121444492 [SYK]/121453505 [SYK] activates Plcb3 group (Plcb3, Plcb1, Plcb4, Plcb2, Plcg1, Plcg2) and Pik3ca group (Pik3ca, Pik3cb, Pik3r1, Pik3r2, 121441780 [PIK3CA_B_D], 121448116 [PIK3CA_B_D], 121448002 [PIK3R1_2_3]).
* 121444492 [SYK]/121453505 [SYK] indirectly activates Mapk3/Mapk1.
* Plcb3 group activates Diacylglycerol and D-myo-Inositol 1,4,5-trisphosphate.
* Diacylglycerol activates Prkca/Prkcb/Prkcg.
* Pik3ca group activates Phosphatidylinositol-3,4,5-trisphosphate.
* Phosphatidylinositol-3,4,5-trisphosphate activates Akt1/Akt3/Akt2 and Nfkb1/Rela.
* Akt1/Akt3/Akt2 indirectly activates Mtor/121448014 [MTOR].
* Mtor/121448014 [MTOR] indirectly activates Atg7.
* Src activates 121438010 [FCGR1A]/121450949 [FCGR1A], 121442024 [FCGR2A]/121455102 [FCGR2A], Itgam/Itgb2/121461648 [ITGB2], Itgal/Itgb2/121461648 [ITGB2], Clec7a, Itgam and C5ar1.
* Clec7a binds 121444492 [SYK]/121453505 [SYK].
* Itgal/Itgb2/121461648 [ITGB2] binds 121444492 [SYK]/121453505 [SYK].
* Itgam/Itgb2/121461648 [ITGB2] binds 121444492 [SYK]/121453505 [SYK].
* C5ar1 binds 121444492 [SYK]/121453505 [SYK].
* C5ar1 indirectly activates Calcium cation.
* Calcium cation indirectly activates Padi4.
* Padi4 changes state to Padi4.
* Itgam binds 121444492 [SYK]/121453505 [SYK].
* Itgam indirectly activates Calcium cation.
* Vdac1 group (Vdac1, Vdac2, Vdac3, Slc25a4, Slc25a31, Ppif, 121438629 [VDAC2], 121435628 [SLC25A4S], 121441648 [SLC25A4S], 121444701 [SLC25A4S], 121451521 [SLC25A4S], 121451756 [SLC25A4S]) indirectly activates Hydrogen peroxide/Superoxide.
* Mpo changes state to Mpo.
* beta-D-Glucan activates Itgam/Itgb2/121461648 [ITGB2] and Itgal/Itgb2/121461648 [ITGB2].
* beta-D-Glucan activates Clec7a.
* Mannan activates Itgam/Itgb2/121461648 [ITGB2] and Itgal/Itgb2/121461648 [ITGB2].
* Formylmethionyl-leucyl-phenylalanine methyl ester activates Fpr1/Fpr2.
* Fpr1/Fpr2 indirectly activates Plcb3 group and Pik3ca group.
* 121459351 [C3]/121459724 [C3] activates Itgam.
* 121462708 [C5] activates C5ar1.
* Lipopolysaccharide activates Tlr2 and Tlr4.
* Tlr4 indirectly activates Mapk14 group (Mapk14, Mapk13, Mapk12, Mapk11).
* Tlr2 indirectly activates Mapk3/Mapk1.
* The complex of Itga2b + Itgb3 binds Fga/Fgb/Fgg.
* Fga/Fgb/Fgg binds Itgam/Itgb2/121461648 [ITGB2].
* Hmgb1 group (Hmgb1, 121436499 [HMGB1], 121437845 [HMGB1], 121441234 [HMGB1], 121442244 [HMGB1], 121442823 [HMGB1], 121446550 [HMGB1], 121453314 [HMGB1], 121458384 [HMGB1], 121459571 [HMGB1], 121466149 [HMGB1]) activates Tlr2 and Tlr4.
* Vwf binds Itgam/Itgb2/121461648 [ITGB2].
* Selp activates Selplg.
* Hmgb1 group activates Ager.
* Casp1 activates 121461349 [GSDMD]/121461372 [GSDMD].

## Genes
* 121441780: phosphatidylinositol 4,5-bisphosphate 3-kinase catalytic subunit delta isoform-like [K00922; EC 2.7.1.153]
* 121448116: phosphatidylinositol 4,5-bisphosphate 3-kinase catalytic subunit delta isoform isoform X1 [K00922; EC 2.7.1.153]
* Pik3ca (121453059): phosphatidylinositol 4,5-bisphosphate 3-kinase catalytic subunit alpha isoform [K00922; EC 2.7.1.153]
* Pik3cb (121464321): phosphatidylinositol 4,5-bisphosphate 3-kinase catalytic subunit beta isoform isoform X1 [K00922; EC 2.7.1.153]
* Plcg1 (121460138): 1-phosphatidylinositol 4,5-bisphosphate phosphodiesterase gamma-1 isoform X1 [K01116; EC 3.1.4.11]
* 121434873: cathepsin G [K01319; EC 3.4.21.20]
* Elane (121459202): neutrophil elastase [K01327; EC 3.4.21.37]
* Casp1 (121451709): caspase-1 [K01370; EC 3.4.22.36]
* Nfkb1 (121450269): nuclear factor NF-kappa-B p105 subunit isoform X1 [K02580]
* 121448002: phosphatidylinositol 3-kinase regulatory subunit gamma isoform X1 [K02649]
* Pik3r1 (121455952): phosphatidylinositol 3-kinase regulatory subunit alpha isoform X1 [K02649]
* Pik3r2 (121462841): phosphatidylinositol 3-kinase regulatory subunit beta [K02649]
* Prkca (121436286): protein kinase C alpha type [K02677; EC 2.7.11.13]
* Vwf (121440884): von Willebrand factor [K03900]
* Fga (121453035): fibrinogen alpha chain [K03903]
* Fgb (121452700): fibrinogen beta chain [K03904]
* Fgg (121452711): fibrinogen gamma chain isoform X1 [K03905]
* 121459351: complement C3-like [K03990]
* 121459724: complement C3 [K03990]
* 121462708: complement C5-like [K03994]
* C5ar1 (121449996): C5a anaphylatoxin chemotactic receptor 1 [K04010]
* Fpr1 (121449200): formyl peptide receptor 1 [K04172]
* Fpr2 (121449201): formyl peptide receptor-like [K04173]
* Raf1 (121443425): RAF proto-oncogene serine/threonine-protein kinase isoform X1 [K04366; EC 2.7.11.1]
* Map2k1 (121466018): dual specificity mitogen-activated protein kinase kinase 1 [K04368; EC 2.7.12.2]
* Map2k2 (121459389): dual specificity mitogen-activated protein kinase kinase 2 [K04369; EC 2.7.12.2]
* Mapk3 (121458143): mitogen-activated protein kinase 3 [K04371; EC 2.7.11.24]
* Mapk1 (121464725): mitogen-activated protein kinase 1 [K04371; EC 2.7.11.24]
* Rac1 (121464919): ras-related C3 botulinum toxin substrate 1 [K04392]
* Map3k7 (121458412): mitogen-activated protein kinase kinase kinase 7 isoform X1 [K04427; EC 2.7.11.25]
* Mapk14 (121435212): mitogen-activated protein kinase 14 isoform X1 [K04441; EC 2.7.11.24]
* Mapk13 (121435574): mitogen-activated protein kinase 13 [K04441; EC 2.7.11.24]
* Mapk12 (121461212): mitogen-activated protein kinase 12 isoform X1 [K04441; EC 2.7.11.24]
* Mapk11 (121461365): mitogen-activated protein kinase 11 isoform X1 [K04441; EC 2.7.11.24]
* Akt1 (121434429): RAC-alpha serine/threonine-protein kinase [K04456; EC 2.7.11.1]
* Akt3 (121435875): RAC-gamma serine/threonine-protein kinase isoform X1 [K04456; EC 2.7.11.1]
* Akt2 (121449224): RAC-beta serine/threonine-protein kinase isoform X1 [K04456; EC 2.7.11.1]
* Rela (121454688): transcription factor p65 isoform X1 [K04735]
* 121443098: chloride channel 3/4/5 [K05012]
* Clcn5 (121444338): chloride channel 3/4/5 [K05012]
* 121444457: chloride channel 3/4/5 [K05012]
* Clcn3 (121462252): chloride channel 3/4/5 [K05012]
* Tlr7 (121439389): LOW QUALITY PROTEIN: toll-like receptor 7 [K05404]
* 121444439: toll-like receptor 7 [K05404]
* 121432295: actin, cytoplasmic 1-like [K05692]
* 121444092: actin, cytoplasmic 2 [K05692]
* 121444606: actin, cytoplasmic 2 [K05692]
* 121445957: actin, cytoplasmic 1 [K05692]
* 121464249: actin, cytoplasmic 1-like [K05692]
* 121464845: actin, cytoplasmic 1 [K05692]
* 121465257: actin, cytoplasmic 2-like [K05692]
* Src (121460112): proto-oncogene tyrosine-protein kinase Src isoform X1 [K05704; EC 2.7.10.2]
* Itgal (121457663): integrin alpha-L [K05718]
* 121444492: spleen tyrosine kinase [K05855; EC 2.7.10.2]
* 121453505: spleen tyrosine kinase [K05855; EC 2.7.10.2]
* Plcb3 (121454560): 1-phosphatidylinositol 4,5-bisphosphate phosphodiesterase beta-3 [K05858; EC 3.1.4.11]
* Plcb1 (121460033): 1-phosphatidylinositol 4,5-bisphosphate phosphodiesterase beta-1 isoform X1 [K05858; EC 3.1.4.11]
* Plcb4 (121460541): 1-phosphatidylinositol 4,5-bisphosphate phosphodiesterase beta-4 isoform X1 [K05858; EC 3.1.4.11]
* Plcb2 (121465646): 1-phosphatidylinositol 4,5-bisphosphate phosphodiesterase beta-2 isoform X1 [K05858; EC 3.1.4.11]
* Plcg2 (121447066): 1-phosphatidylinositol 4,5-bisphosphate phosphodiesterase gamma-2 [K05859; EC 3.1.4.11]
* Vdac1 (121456504): voltage-dependent anion-selective channel protein 1 [K05862]
* Slc25a4 (121433765): ADP/ATP translocase 1 [K05863]
* 121435628: ADP/ATP translocase 2-like [K05863]
* 121441648: ADP/ATP translocase 2 [K05863]
* 121444701: ADP/ATP translocase 2 [K05863]
* 121451521: ADP/ATP translocase 2-like [K05863]
* 121451756: ADP/ATP translocase 2 [K05863]
* Slc25a31 (121452943): ADP/ATP translocase 4 [K05863]
* 121438918: LOW QUALITY PROTEIN: histone deacetylase 1-like [K06067; EC 3.5.1.98]
* 121443315: LOW QUALITY PROTEIN: histone deacetylase 1-like [K06067; EC 3.5.1.98]
* 121443415: LOW QUALITY PROTEIN: histone deacetylase 1-like [K06067; EC 3.5.1.98]
* Hdac1 (121448269): histone deacetylase 1 [K06067; EC 3.5.1.98]
* Hdac2 (121449324): histone deacetylase 2 [K06067; EC 3.5.1.98]
* Gp1ba (121456891): platelet glycoprotein Ib alpha chain [K06261]
* Itgam (121457744): integrin alpha-M isoform X1 [K06461]
* 121442023: low affinity immunoglobulin gamma Fc region receptor IV-like [K06463]
* 121455101: low affinity immunoglobulin gamma Fc region receptor IV-like isoform X1 [K06463]
* Itgb2 (121435487): integrin beta-2 [K06464]
* 121461648: integrin beta-2-like protein [K06464]
* 121442024: low affinity immunoglobulin gamma Fc region receptor III-like [K06472]
* 121455102: low affinity immunoglobulin gamma Fc region receptor III-like [K06472]
* Itga2b (121436258): integrin alpha-IIb [K06476]
* Itgb3 (121436323): integrin beta-3 [K06493]
* Selp (121454982): P-selectin [K06496]
* 121438010: high affinity immunoglobulin gamma Fc receptor I-like [K06498]
* 121450949: high affinity immunoglobulin gamma Fc receptor I-like [K06498]
* Selplg (121444596): selectin P ligand [K06544]
* 121438466: immunoglobulin epsilon heavy chain-like [K06856]
* Mtor (121441746): serine/threonine-protein kinase mTOR [K07203; EC 2.7.11.1]
* 121448014: serine/threonine-protein kinase mTOR [K07203; EC 2.7.11.1]
* Rac2 (121461239): ras-related C3 botulinum toxin substrate 2 [K07860]
* 121447375: cytochrome b-245 light chain [K08009]
* Ncf2 (121455185): neutrophil cytosol factor 2 isoform X1 [K08010]
* Ncf1 (121446343): neutrophil cytosol factor 1 isoform X1 [K08011]
* Ncf4 (121461405): neutrophil cytosol factor 4 [K08012]
* Atg7 (121466436): ubiquitin-like modifier-activating enzyme ATG7 isoform X1 [K08337]
* Ppif (121455138): peptidyl-prolyl cis-trans isomerase F, mitochondrial [K09565; EC 5.2.1.8]
* Aqp9 (121465936): aquaporin-9 [K09877]
* Clec7a (121442405): C-type lectin domain family 7 member A isoform X1 [K10074]
* Tlr2 (121452676): toll-like receptor 2 [K10159]
* Tlr4 (121433864): toll-like receptor 4 [K10160]
* Tlr8 (121439517): toll-like receptor 8 [K10170]
* 121444430: toll-like receptor 8 [K10170]
* Mpo (121456890): myeloperoxidase [K10789; EC 1.11.2.2]
* 121436499: high mobility group protein B1-like [K10802]
* 121437845: high mobility group protein B1-like [K10802]
* 121441234: high mobility group protein B1-like [K10802]
* 121442244: high mobility group protein B1 [K10802]
* 121442823: high mobility group protein B1-like [K10802]
* 121446550: high mobility group protein B1 [K10802]
* 121453314: high mobility group protein B1-like [K10802]
* 121458384: high mobility group protein B1-like [K10802]
* 121459571: high mobility group protein B1-like [K10802]
* Hmgb1 (121465058): high mobility group protein B1 [K10802]
* 121466149: high mobility group protein B1-like [K10802]
* 121434006: histone H2A type 1-B [K11251]
* 121434014: histone H2A type 4 [K11251]
* 121434124: histone H2A type 1-E [K11251]
* 121434125: histone H2A type 1-E [K11251]
* 121434126: histone H2A type 1-E [K11251]
* 121434127: histone H2A type 1-E [K11251]
* 121436950: histone H2A-Bbd type 2/3-like [K11251]
* 121436951: histone H2A-Bbd type 2/3-like [K11251]
* 121437114: histone H2A-beta, sperm-like [K11251]
* 121437738: histone H2A type 2-C [K11251]
* 121437740: histone H2A type 2-B [K11251]
* 121437941: histone H2A type 2-A [K11251]
* 121437943: histone H2A type 2-A [K11251]
* 121438247: histone H2AX [K11251]
* 121440543: histone H2A.V-like [K11251]
* 121442638: histone H2A-Bbd type 1-like [K11251]
* 121443151: histone H2A.J [K11251]
* 121443917: histone H2A type 1-E-like [K11251]
* 121443919: histone H2A type 1-E [K11251]
* 121444918: core histone macro-H2A.1 isoform X1 [K11251]
* 121445040: histone H2A-Bbd type 1-like [K11251]
* 121447357: histone H2A.Z [K11251]
* 121450549: histone H2A type 2-C [K11251]
* 121450550: histone H2A type 2-B [K11251]
* 121450794: histone H2A type 2-A [K11251]
* 121450936: histone H2A type 2-A [K11251]
* 121451104: core histone macro-H2A.2 [K11251]
* 121453341: core histone macro-H2A.1 isoform X1 [K11251]
* 121456710: histone H2A type 3 [K11251]
* 121459386: histone H2A.V [K11251]
* 121464942: histone H2A.Z-like [K11251]
* 121434007: histone H2B type 1-C/E/F/G/I-like [K11252]
* 121434015: histone H2B type 1-M [K11252]
* 121434054: histone H2B type 1-A [K11252]
* 121434128: histone H2B type 1-C/E/F/G/I [K11252]
* 121434129: histone H2B type 1-B [K11252]
* 121434130: histone H2B type 1-C/E/F/G/I [K11252]
* 121434131: histone H2B type 1-C/E/F/G/I [K11252]
* 121434133: histone H2B type 1-C/E/F/G/I [K11252]
* 121436897: late histone H2B.L4-like [K11252]
* 121437108: late histone H2B.L4-like [K11252]
* 121437739: histone H2B type 1-J [K11252]
* 121437908: histone H2B type 2-F [K11252]
* 121443920: histone H2B type 1-H [K11252]
* 121443921: histone H2B type 1-C/E/F/G/I [K11252]
* 121443922: histone H2B type 1-M [K11252]
* 121450621: histone H2B type 2-F [K11252]
* 121451041: histone H2B type 1-J [K11252]
* 121455638: histone H2B variant L1-like [K11252]
* 121456500: histone H2B type 3-A [K11252]
* 121456763: histone H2B type 3-B [K11252]
* 121432451: histone H3.3A-like [K11253]
* 121433424: histone H3.3C-like [K11253]
* 121434122: histone H3.1 [K11253]
* 121434123: histone H3.1 [K11253]
* 121434136: histone H3 [K11253]
* 121434137: histone H3-like 2 [K11253]
* 121435807: histone H3.3A [K11253]
* 121436116: histone H3.3A [K11253]
* 121439423: histone H3.3A [K11253]
* 121441262: histone H3.3A-like [K11253]
* 121444337: histone H3.3A-like [K11253]
* 121444372: histone H3.3A-like [K11253]
* 121445177: histone H3.3A-like [K11253]
* 121446831: histone H3.3A-like [K11253]
* 121448748: histone H3.3A-like [K11253]
* 121450394: histone H3.3A-like [K11253]
* 121450498: histone H3 [K11253]
* 121454300: histone H3.3A-like [K11253]
* H3-4 (121456382): histone H3.1 [K11253]
* 121456643: histone H3.3A-like [K11253]
* 121463394: histone H3.3A-like [K11253]
* 121464243: histone H3.3A-like [K11253]
* Hat1 (121433301): histone acetyltransferase 1 [K11303; EC 2.3.1.48]
* Hdac3 (121453657): histone deacetylase 3 [K11404; EC 3.5.1.98]
* 121445731: histone deacetylase 8-like isoform X1 [K11405; EC 3.5.1.98]
* 121433402: histone deacetylase 4/5 [K11406; EC 3.5.1.98]
* Hdac5 (121435990): histone deacetylase 5 isoform X1 [K11406; EC 3.5.1.98]
* Hdac4 (121446843): histone deacetylase 4 isoform X1 [K11406; EC 3.5.1.98]
* 121442580: histone deacetylase 6-like isoform X1 [K11407; EC 3.5.1.98]
* 121442644: histone deacetylase 6-like [K11407; EC 3.5.1.98]
* Hdac7 (121441390): histone deacetylase 7 [K11408; EC 3.5.1.98]
* Hdac9 (121452115): histone deacetylase 9 [K11409; EC 3.5.1.98]
* Hdac11 (121434369): histone deacetylase 11 [K11418; EC 3.5.1.98]
* Camp (121464146): cathelicidin antimicrobial peptide [K13916]
* Vdac2 (121435027): voltage-dependent anion-selective channel protein 2 [K15040]
* 121438629: voltage-dependent anion-selective channel protein 2 [K15040]
* Vdac3 (121462373): voltage-dependent anion-selective channel protein 3 isoform X1 [K15041]
* Hdac10 (121461211): histone deacetylase 10 [K18671; EC 3.5.1.98]
* Prkcb (121458065): protein kinase C beta type [K19662; EC 2.7.11.13]
* Prkcg (121449728): protein kinase C gamma type [K19663; EC 2.7.11.13]
* Ager (121435265): receptor for advanced glycosylation end products [K19722]
* 121461349: gasdermin-D-like [K20917]
* 121461372: gasdermin-D-like isoform X1 [K20917]
* 121442574: cytochrome b-245 heavy chain [K21421; EC 1.-.-.-]
* 121442637: cytochrome b-245 heavy chain-like [K21421; EC 1.-.-.-]
* Padi4 (121448491): protein-arginine deiminase 4 [K24669; EC 3.5.3.15]
